Organism: Mesobacillus selenatarsenatis SF-1. Proteins placed by automatic annotation (unreviewed entries).

Sub-pathway: CTP from cytidine
Step 1 of 3: uridine/cytidine kinase (EC 2.7.1.48). Genes: udk (SAMD00020551_4298, A0A0A8X834)
  uridine + ATP = UMP + ADP + H(+) [RHEA:16825]
  cytidine + ATP = CMP + ADP + H(+) [RHEA:24674]

Pathway: CTP biosynthesis via salvage pathway (pyrimidine metabolism) in Mesobacillus selenatarsenatis SF-1.
